A KEGG organism pathway
Organism: Pseudoduganella plicata (Prokaryotes > Bacteria > Betaproteobacteria > Pseudoduganella)
The steps and any description are KEGG's general ones. This genome's genes are matched to them by orthology.

## Reaction sequence 1
1. Uracil <=> 5,6-Dihydrouracil. 5,6-Dihydrouracil + NAD+ <=> Uracil + NADH + H+ (R00977, EC 1.3.1.1). Catalysed by dihydropyrimidine dehydrogenase (NAD+) subunit PreT: E1742_21520; dihydropyrimidine dehydrogenase (NAD+) subunit PreA: preA (E1742_21525).
2. 5,6-Dihydrouracil <=> 3-Ureidopropionate. 5,6-Dihydrouracil + H2O <=> 3-Ureidopropionate (R02269, EC 3.5.2.2). Catalysed by dihydropyrimidinase: hydA (E1742_21535).
3. 3-Ureidopropionate <=> beta-Alanine. 3-Ureidopropionate + H2O <=> beta-Alanine + CO2 + Ammonia (R00905, EC 3.5.1.6). Catalysed by beta-ureidopropionase / N-carbamoyl-L-amino-acid hydrolase: E1742_21540, E1742_21555.
4. New starting compound: Thymine => (R)-5,6-Dihydrothymine. (R)-5,6-Dihydrothymine + NAD+ <=> Thymine + NADH + H+ (R11026, EC 1.3.1.1). Catalysed by dihydropyrimidine dehydrogenase (NAD+) subunit PreT: E1742_21520; dihydropyrimidine dehydrogenase (NAD+) subunit PreA: preA.
5. (R)-5,6-Dihydrothymine => (R)-3-Ureidoisobutyrate. (R)-5,6-Dihydrothymine + H2O <=> (R)-3-Ureidoisobutyrate (R03055, EC 3.5.2.2). Catalysed by dihydropyrimidinase: hydA.
6. (R)-3-Ureidoisobutyrate => (R)-3-Amino-2-methylpropanoate. (R)-3-Ureidoisobutyrate + H2O <=> (R)-3-Amino-2-methylpropanoate + CO2 + Ammonia (R04666, EC 3.5.1.6). Catalysed by beta-ureidopropionase / N-carbamoyl-L-amino-acid hydrolase: E1742_21540, E1742_21555.

## Further reactions
- Propanoyl-CoA <=> Propenoyl-CoA. Electron-transferring flavoprotein + Propanoyl-CoA <=> Reduced electron-transferring flavoprotein + Propenoyl-CoA (R04432, EC 1.3.8.1). Catalysed by butyryl-CoA dehydrogenase: E1742_16700.
- 3-Oxopropanoate <=> beta-Alanine. L-Alanine + 3-Oxopropanoate <=> Pyruvate + beta-Alanine (R00907, EC 2.6.1.18). Catalysed by beta-alanine--pyruvate transaminase: E1742_21505.
- beta-Alanine => Pantothenate. ATP + (R)-Pantoate + beta-Alanine <=> AMP + Diphosphate + Pantothenate (R02473, EC 6.3.2.1). Catalysed by pantoate--beta-alanine ligase: E1742_06935.
- 3-Aminopropanal => beta-Alanine. 3-Aminopropanal + NAD+ + H2O <=> beta-Alanine + NADH + H+ (R00904, EC 1.2.1.3). Catalysed by aldehyde dehydrogenase (NAD+): E1742_21450.
- 4-Aminobutyraldehyde => 4-Aminobutanoate. 4-Aminobutyraldehyde + NAD+ + H2O <=> 4-Aminobutanoate + NADH + H+ (R02549, EC 1.2.1.3). Catalysed by aldehyde dehydrogenase (NAD+): E1742_21450.

Name of this pathway: beta-Alanine metabolism - Pseudoduganella plicata
KEGG pathway mpli00410
Class: Metabolism > Metabolism of other amino acids

## Modules complete in this genome
- Pyrimidine degradation, uracil => beta-alanine, thymine => 3-aminoisobutanoate (M00046)
